AGORA2 Aliivibrio fischeri MJ11: Terpenoid backbone biosynthesis
Organism: Aliivibrio fischeri MJ11
15 reactions and 9 genes.

- Glyceraldehyde 3-phosphate + proton + Pyruvate -> Carbon dioxide + 1-deoxy-D-xylulose 5-phosphate in the cytosol. 1-deoxy-D-xylulose 5-phosphate synthase (EC 4.1.3.37), encoded by Aliivibrio_fischeri_MJ11__.RAST.CDS.706.
- 1-deoxy-D-xylulose 5-phosphate + proton + Nicotinamide adenine dinucleotide phosphate - reduced <-> 2-C-methyl-D-erythritol 4-phosphate + Nicotinamide adenine dinucleotide phosphate in the cytosol. 1-deoxy-D-xylulose reductoisomerase, reversible (EC 1.1.1.267), encoded by Aliivibrio_fischeri_MJ11__.RAST.CDS.2028.
- 2-C-methyl-D-erythritol 4-phosphate + CTP + proton -> 4-(cytidine 5-diphospho)-2-C-methyl-D-erythritol + Diphosphate in the cytosol. 2-C-methyl-D-erythritol 4-phosphate cytidylyltransferase (EC 2.7.7.60), encoded by Aliivibrio_fischeri_MJ11__.RAST.CDS.2118.
- 4-(cytidine 5-diphospho)-2-C-methyl-D-erythritol + ATP -> 2-phospho-4-(cytidine 5-diphospho)-2-C-methyl-D-erythritol + ADP + proton in the cytosol. 4-(cytidine 5-diphospho)-2-C-methyl-D-erythritol kinase (EC 2.7.1.148), encoded by Aliivibrio_fischeri_MJ11__.RAST.CDS.758.
- 2-phospho-4-(cytidine 5-diphospho)-2-C-methyl-D-erythritol -> 2-C-methyl-D-erythritol 2,4-cyclodiphosphate + CMP in the cytosol. 2-C-methyl-D-erythritol 2,4-cyclodiphosphate synthase (EC 4.6.1.12), encoded by Aliivibrio_fischeri_MJ11__.RAST.CDS.2117.
- 2-C-methyl-D-erythritol 2,4-cyclodiphosphate + Nicotinamide adenine dinucleotide - reduced -> 1-hydroxy-2-methyl-2-(E)-butenyl 4-diphosphate + Water + Nicotinamide adenine dinucleotide in the cytosol. 2C-methyl-D-erythritol 2,4 cyclodiphosphate dehydratase (EC 1.17.7.1), encoded by Aliivibrio_fischeri_MJ11__.RAST.CDS.619.
- 1-hydroxy-2-methyl-2-(E)-butenyl 4-diphosphate + proton + Nicotinamide adenine dinucleotide - reduced -> Dimethylallyl diphosphate + Water + Nicotinamide adenine dinucleotide in the cytosol. 1-hydroxy-2-methyl-2-(E)-butenyl 4-diphosphate reductase (dmpp) (EC 1.17.1.2), encoded by Aliivibrio_fischeri_MJ11__.RAST.CDS.458.
- 1-hydroxy-2-methyl-2-(E)-butenyl 4-diphosphate + proton + Nicotinamide adenine dinucleotide phosphate - reduced <-> Dimethylallyl diphosphate + Water + Nicotinamide adenine dinucleotide phosphate in the cytosol. 4-hydroxy-3-methylbut-2-enyl diphosphate reductase (NADP), reversible (EC 1.17.1.2), encoded by Aliivibrio_fischeri_MJ11__.RAST.CDS.458.
- 1-hydroxy-2-methyl-2-(E)-butenyl 4-diphosphate + proton + Nicotinamide adenine dinucleotide - reduced -> Water + Isopentenyl diphosphate + Nicotinamide adenine dinucleotide in the cytosol. 1-hydroxy-2-methyl-2-(E)-butenyl 4-diphosphate reductase (ipdp) (EC 1.17.1.2), encoded by Aliivibrio_fischeri_MJ11__.RAST.CDS.458.
- 2-trans,6-trans,10-trans-geranylgeranyl diphosphate(3-) + Isopentenyl diphosphate -> all-trans-Pentaprenyl diphosphate + Diphosphate in the cytosol. geranylgeranyltranstransferase (EC 2.5.1.81), encoded by Aliivibrio_fischeri_MJ11__.RAST.CDS.266.
- Isopentenyl diphosphate + all-trans-Pentaprenyl diphosphate -> all-trans-Hexaprenyl diphosphate + Diphosphate in the cytosol. trans-pentaprenyltranstransferase (EC 2.5.1.90), encoded by Aliivibrio_fischeri_MJ11__.RAST.CDS.266.
- all-trans-Hexaprenyl diphosphate + Isopentenyl diphosphate -> all-trans-Heptaprenyl diphosphate + Diphosphate in the cytosol. trans-hexaprenyltranstransferase (EC 2.5.1.30), encoded by Aliivibrio_fischeri_MJ11__.RAST.CDS.266.
- all-trans-Heptaprenyl diphosphate + Isopentenyl diphosphate -> all-trans-Octaprenyl diphosphate + Diphosphate in the cytosol. all-trans-Heptaprenyltransferase (EC 2.5.1.90), encoded by Aliivibrio_fischeri_MJ11__.RAST.CDS.266.
- 1-hydroxy-2-methyl-2-(E)-butenyl 4-diphosphate + proton + Nicotinamide adenine dinucleotide phosphate - reduced -> Water + Isopentenyl diphosphate + Nicotinamide adenine dinucleotide phosphate in the cytosol. isopentenyl-diphosphateNAD(P)+ oxidoreductase (EC 1.17.1.2), encoded by Aliivibrio_fischeri_MJ11__.RAST.CDS.458.
- 4-hydroxybenzoate + all-trans-Nonaprenyl diphosphate; solanesyl diphosphate <-> Nonaprenyl-4-hydroxybenzoate + Diphosphate in the cytosol. solanesyl-diphosphate:4-hydroxybenzoate nonaprenyltransferase, encoded by Aliivibrio_fischeri_MJ11__.RAST.CDS.2476.